L-alanine degradation via transaminase pathway in Imshaugia aleurites

Class: Amino-acid degradation. Proteins placed by automatic annotation (unreviewed entries).

Other members. Genes: IMSHALPRED_005663 (A0A8H3IP69)
